One subsystem of KBase model GCF_000015005.1, a genome-scale metabolic model of Mycolicibacterium smegmatis MC2 155: 3 reactions and 34 genes.
The model file names no subsystems; reactions are grouped by the subsystem or pathway that their identifiers have in BiGG, VMH, KEGG or MetaCyc, so a group may be only a fragment of its pathway.

- L-Lysine + H+ -> CO2 + Cadaverine in the cytosol. L-lysine carboxy-lyase (cadaverine-forming) (EC 4.1.1.18), encoded by MSMEG_0266.
- 2-Oxo-6-aminocaproate -> H2O + H+ + delta1-Piperideine-2-carboxylate in the cytosol. 6-Amino-2-oxohexanoate cyclation, no gene assigned.
- NADH + H+ + Crotonyl-CoA -> NAD + Butyryl-CoA in the cytosol. Butanoyl-CoA:(acceptor) 2,3-oxidoreductase (EC 1.3.1.44, 1.3.8.1), encoded by (MSMEG_4118 and MSMEG_2081 and MSMEG_1905 and MSMEG_2878 and MSMEG_3783 and MSMEG_0323 and MSMEG_4826 and MSMEG_5197 and MSMEG_4832 and MSMEG_3393 and MSMEG_6585 and MSMEG_5907 and MSMEG_6015 and MSMEG_2993 and MSMEG_0603 and MSMEG_4836 and MSMEG_0102) or (MSMEG_2208 and MSMEG_3392 and MSMEG_4845 and MSMEG_3982 and MSMEG_6016 and MSMEG_0108 and MSMEG_5618 and MSMEG_1991 and MSMEG_6014 and MSMEG_0714 and MSMEG_4166 and MSMEG_1821 and MSMEG_6562 and MSMEG_2205 and MSMEG_4519 and MSMEG_0667).

Subsystem: Lysine degradation